Tricarboxylic acid cycle in Companilactobacillus halodurans

Class: Carbohydrate metabolism. Proteins placed by automatic annotation (unreviewed entries).

Sub-pathway: (S)-malate from fumarate
Step 1 of 1: fumarate hydratase (EC 4.2.1.2). Genes: fumC (FHL05_07135, A0A5P0ZN36)
  (S)-malate = fumarate + H2O [RHEA:12460]
